Organism: Desulfofustis glycolicus DSM 9705. Proteins placed by automatic annotation (unreviewed entries).

Member: UDP-3-O-(3-hydroxymyristoyl)glucosamine N-acyltransferase (EC 2.3.1.191). Genes: lpxD (SAMN02745124_03186, A0A1M5XMH4)
  a UDP-3-O-[(3R)-3-hydroxyacyl]-alpha-D-glucosamine + a (3R)-hydroxyacyl-[ACP] = a UDP-2-N,3-O-bis[(3R)-3-hydroxyacyl]-alpha-D-glucosamine + holo-[ACP] + H(+) [RHEA:53836]
Member: lipid-A-disaccharide synthase (EC 2.4.1.182). Genes: lpxB (SAMN02745124_01063, A0A1M5U8A4)
  a lipid X + a UDP-2-N,3-O-bis[(3R)-3-hydroxyacyl]-alpha-D-glucosamine = a lipid A disaccharide + UDP + H(+) [RHEA:67828]

Pathway: LPS lipid A biosynthesis (bacterial outer membrane biogenesis) in Desulfofustis glycolicus DSM 9705.
